MapMan bin: Phytohormone action > signalling peptides > NCRP (non-cysteine-rich-peptide) category > CIF-peptide activity > CIF-precursor polypeptide
Species: Phyllostachys edulis
Database: MapMan bin assignment (PLAZA 5.0)
Identifier: 11.10.1.4.2
Parent bin: Phytohormone action > signalling peptides > NCRP (non-cysteine-rich-peptide) category > CIF-peptide activity

Genes assigned to this bin (3):
- PH02Gene18497
- PH02Gene43862
- PH02Gene45891
